One subsystem of EMBL GEMs Methylococcus capsulatus str Bath, a genome-scale metabolic model of Methylococcus capsulatus str Bath: 12 reactions and 12 genes.
The model file names no subsystems; reactions are grouped by the subsystem or pathway that their identifiers have in BiGG, VMH, KEGG or MetaCyc, so a group may be only a fragment of its pathway.

1. Glucose 6-phosphate dehydrogenase, EC 1.1.1.49
   D-Glucose 6-phosphate + NADP+ <-> 6-phospho-D-glucono-1,5-lactone + H+ + NADPH  (cytosol)
   Genes: WP_010962161.1 or WP_017364771.1

2. 6-phosphogluconolactonase, EC 3.1.1.31
   6-phospho-D-glucono-1,5-lactone + H2O -> 6-Phospho-D-gluconate + H+  (cytosol)
   Genes: WP_010959397.1 or WP_010962160.1

3. 6-phosphogluconate dehydratase, EC 4.2.1.12
   6-Phospho-D-gluconate -> 2-Dehydro-3-deoxy-D-gluconate 6-phosphate + H2O  (cytosol)
   Genes: WP_010959409.1

4. 2-dehydro-3-deoxy-phosphogluconate aldolase, EC 4.1.2.55
   2-Dehydro-3-deoxy-D-gluconate 6-phosphate -> Glyceraldehyde 3-phosphate + Pyruvate  (cytosol)
   Genes: WP_010959410.1

5. Transaldolase, EC 2.2.1.2
   Glyceraldehyde 3-phosphate + Sedoheptulose 7-phosphate <-> D-Erythrose 4-phosphate + D-Fructose 6-phosphate  (cytosol)
   Genes: WP_010962233.1

6. Transketolase, EC 2.2.1.1
   D-Erythrose 4-phosphate + D-Xylulose 5-phosphate <-> D-Fructose 6-phosphate + Glyceraldehyde 3-phosphate  (cytosol)
   Genes: WP_010962234.1

7. Transketolase, EC 2.2.1.1
   Alpha-D-Ribose 5-phosphate + D-Xylulose 5-phosphate <-> Glyceraldehyde 3-phosphate + Sedoheptulose 7-phosphate  (cytosol)
   Genes: WP_010962234.1

8. Phosphogluconate dehydrogenase, EC 1.1.1.44
   6-Phospho-D-gluconate + NADP+ -> CO2 + NADPH + D-Ribulose 5-phosphate  (cytosol)
   Genes: WP_010961197.1

9. Ribulose 5-phosphate 3-epimerase, EC 5.1.3.1
   D-Ribulose 5-phosphate <-> D-Xylulose 5-phosphate  (cytosol)
   Genes: WP_010961797.1

10. Ribose-5-phosphate isomerase, EC 5.3.1.6
   Alpha-D-Ribose 5-phosphate <-> D-Ribulose 5-phosphate  (cytosol)
   Genes: WP_010959415.1 or WP_010959716.1

11. Glucose 6 phosphate isomerase, EC 5.3.1.9
   D-Glucose 6-phosphate <-> Beta D glucose 6 phosphate  (cytosol)

12. Beta-D-Glucose-6-phosphate NADP+ 1-oxoreductase, EC 1.1.1.49
   NADP+ + Beta D glucose 6 phosphate -> 6-phospho-D-glucono-1,5-lactone + H+ + NADPH  (cytosol)
   Genes: WP_010962161.1 or WP_017364771.1

Subsystem: Pentose phosphate pathway